beta-Alanine metabolism - Sebaldella termitidis
KEGG pathway str00410
Organism: Sebaldella termitidis (Prokaryotes > Bacteria > Fusobacteriota > Sebaldella)
Derived from the reference map by orthology, which does not show that the pathway is active here.
Class: Metabolism > Metabolism of other amino acids

Reactions:
- 3-Oxopropanoate => Acetyl-CoA. 3-Oxopropanoate + CoA + NAD+ <=> Acetyl-CoA + CO2 + NADH + H+ (R00705, EC 1.2.1.18, 1.2.1.27). Catalysed by malonate-semialdehyde dehydrogenase (acetylating) / methylmalonate-semialdehyde dehydrogenase: Sterm_4016.
- 3-Oxopropanoate => Acetyl-CoA. 3-Oxopropanoate + CoA + NADP+ <=> Acetyl-CoA + CO2 + NADPH + H+ (R00706, EC 1.2.1.18). Catalysed by malonate-semialdehyde dehydrogenase (acetylating) / methylmalonate-semialdehyde dehydrogenase: Sterm_4016.
- 5,6-Dihydrouracil <=> 3-Ureidopropionate. 5,6-Dihydrouracil + H2O <=> 3-Ureidopropionate (R02269, EC 3.5.2.2). Catalysed by dihydropyrimidinase: Sterm_1684.
- 3-Ureidopropionate <=> beta-Alanine. 3-Ureidopropionate + H2O <=> beta-Alanine + CO2 + Ammonia (R00905, EC 3.5.1.6). Catalysed by beta-ureidopropionase / N-carbamoyl-L-amino-acid hydrolase: Sterm_2168.
